# RNA biosynthesis

Organism: Coffea canephora
Source: MapMan bin assignment (PLAZA 5.0)

RNA biosynthesis > DNA-dependent RNA polymerase (Pol) complexes (27):
- Cc08_g04850
- Cc08_g13910
- Cc02_g19130
- Cc09_g00160
- Cc03_g12460
- Cc03_g09760
- Cc02_g21580
- Cc07_g14770
- Cc05_g00640
- Cc11_g03150
- Cc02_g03330
- Cc00_g14860
- Cc03_g00970
- Cc02_g13320
- Cc02_g26350
- Cc07_g11340
- Cc05_g07140
- Cc04_g08890
- Cc08_g05510
- Cc01_g06880
- Cc03_g04800
- Cc06_g18820
- Cc09_g02060
- Cc02_g30260
- Cc07_g16330
- Cc01_g13450
- Cc06_g16580

RNA biosynthesis > RNA polymerase I-dependent transcription (8):
- Cc02_g18370
- Cc04_g01610
- Cc04_g15860
- Cc04_g15880
- Cc07_g09330
- Cc07_g12170
- Cc09_g03970
- Cc11_g08560

RNA biosynthesis > RNA polymerase II-dependent transcription (155):
Cc00_g00410, Cc00_g02430, Cc00_g03260, Cc00_g05210, Cc00_g06610, Cc00_g08160, Cc00_g08900, Cc00_g09670, Cc00_g10950, Cc00_g11640, Cc00_g13060, Cc00_g15270, Cc00_g20490, Cc00_g20590, Cc00_g22050, Cc00_g23930, Cc00_g23960, Cc00_g23990, Cc00_g24380, Cc00_g26590, Cc00_g35050, Cc01_g00030, Cc01_g00250, Cc01_g00630, Cc01_g01430,
Cc01_g02840, Cc01_g05810, Cc01_g06430, Cc01_g06850, Cc01_g07160, Cc01_g07380, Cc01_g09300, Cc01_g11080, Cc01_g13340, Cc01_g14560, Cc01_g16560, Cc01_g18260, Cc01_g18890, Cc01_g19560, Cc01_g19770, Cc01_g20940, Cc02_g02090, Cc02_g05240, Cc02_g08190, Cc02_g09670, Cc02_g11430, Cc02_g12930, Cc02_g13040, Cc02_g13070, Cc02_g16780,
Cc02_g17760, Cc02_g19640, Cc02_g20820, Cc02_g20980, Cc02_g22920, Cc02_g29210, Cc02_g29240, Cc02_g30700, Cc02_g30960, Cc02_g31810, Cc02_g33260, Cc02_g35070, Cc02_g35570, Cc02_g38020, Cc03_g03030, Cc03_g04010, Cc03_g04900, Cc03_g09640, Cc03_g13960, Cc03_g15870, Cc04_g00080, Cc04_g00200, Cc04_g01030, Cc04_g01280, Cc04_g02560,
Cc04_g04170, Cc04_g05470, Cc04_g06620, Cc04_g06700, Cc04_g07550, Cc04_g07560, Cc04_g07710, Cc04_g10330, Cc04_g10350, Cc04_g13220, Cc04_g13870, Cc05_g01040, Cc05_g01230, Cc05_g01680, Cc05_g02540, Cc05_g02930, Cc05_g04950, Cc05_g14400, Cc06_g01480, Cc06_g04190, Cc06_g05580, Cc06_g07820, Cc06_g08080, Cc06_g08650, Cc06_g08730,
Cc06_g11730, Cc06_g12020, Cc06_g12030, Cc06_g14210, Cc06_g15150, Cc06_g17750, Cc06_g17760, Cc06_g21410, Cc07_g00030, Cc07_g02530, Cc07_g04310, Cc07_g04760, Cc07_g06880, Cc07_g08770, Cc07_g10710, Cc07_g13790, Cc07_g14650, Cc07_g15140, Cc07_g19430, Cc07_g20220, Cc08_g00910, Cc08_g03550, Cc08_g07550, Cc08_g07560, Cc08_g08330,
Cc08_g11240, Cc08_g13390, Cc08_g14280, Cc08_g15010, Cc08_g16770, Cc09_g00570, Cc09_g00920, Cc09_g00980, Cc09_g02100, Cc09_g02320, Cc09_g04540, Cc09_g08590, Cc09_g09390, Cc10_g02230, Cc10_g05000, Cc10_g05590, Cc10_g08370, Cc10_g12970, Cc11_g00370, Cc11_g02330, Cc11_g03670, Cc11_g04400, Cc11_g05910, Cc11_g08040, Cc11_g09620,
Cc11_g10490, Cc11_g12150, Cc11_g13600, Cc11_g16850, Cc11_g16870

RNA biosynthesis > RNA polymerase III-dependent transcription (24):
- Cc00_g11470
- Cc04_g02450
- Cc07_g19460
- Cc01_g00250
- Cc04_g05330
- Cc09_g05210
- Cc11_g09090
- Cc02_g13440
- Cc08_g05300
- Cc06_g19240
- Cc02_g02840
- Cc02_g14940
- Cc07_g09240
- Cc00_g08900
- Cc02_g02090
- Cc11_g07170
- Cc02_g30070
- Cc07_g19450
- Cc02_g22940
- Cc00_g24630
- Cc02_g04450
- Cc06_g12010
- Cc06_g19250
- Cc00_g21300

RNA biosynthesis > transcriptional regulation (1316):
Cc04_g11760 Cc02_g16520 Cc02_g37130 Cc06_g21040 Cc07_g10520 Cc07_g13160 Cc02_g07960 Cc02_g01860 Cc08_g12180 Cc11_g11290 Cc02_g13600 Cc02_g01010 Cc06_g03790 Cc10_g04810 Cc09_g10940 Cc02_g07480 Cc03_g05080 Cc01_g12690 Cc05_g05900 Cc00_g12270 Cc01_g16110 Cc06_g03950 Cc05_g01060 Cc06_g04110 Cc00_g26010
Cc11_g10150 Cc11_g10140 Cc01_g11840 Cc10_g03720 Cc03_g05060 Cc07_g06900 Cc05_g13430 Cc10_g00120 Cc11_g10460 Cc06_g04990 Cc10_g02160 Cc08_g02880 Cc11_g14670 Cc09_g06470 Cc00_g31490 Cc11_g08030 Cc11_g05650 Cc08_g16400 Cc03_g04280 Cc01_g07670 Cc05_g11720 Cc02_g05410 Cc02_g15780 Cc02_g14960 Cc08_g06420
Cc10_g02270 Cc08_g13420 Cc10_g00200 Cc02_g28760 Cc07_g03350 Cc07_g12570 Cc06_g10260 Cc01_g20530 Cc06_g20540 Cc07_g04440 Cc11_g15430 Cc02_g02330 Cc04_g09180 Cc06_g16130 Cc02_g06200 Cc02_g30660 Cc00_g06820 Cc06_g00580 Cc07_g15700 Cc05_g14720 Cc08_g13780 Cc07_g01550 Cc08_g16330 Cc10_g06320 Cc05_g00510
Cc02_g14130 Cc00_g08340 Cc02_g34640 Cc01_g19370 Cc07_g12410 Cc06_g04470 Cc01_g04290 Cc06_g01240 Cc01_g19570 Cc06_g01040 Cc02_g20700 Cc06_g05470 Cc04_g12140 Cc06_g15570 Cc02_g10680 Cc01_g18590 Cc03_g01050 Cc06_g20620 Cc02_g01870 Cc02_g19780 Cc08_g02440 Cc02_g12330 Cc10_g09120 Cc10_g10310 Cc11_g17270
Cc06_g17200 Cc06_g11570 Cc08_g11060 Cc07_g03240 Cc11_g13270 Cc06_g03470 Cc02_g37380 Cc04_g10450 Cc04_g02320 Cc02_g01940 Cc06_g08170 Cc11_g01340 Cc01_g19020 Cc10_g13750 Cc06_g20840 Cc07_g04710 Cc05_g07290 Cc04_g16420 Cc00_g06080 Cc08_g02550 Cc09_g06510 Cc07_g15720 Cc11_g02320 Cc08_g03310 Cc08_g05820
Cc02_g11680 Cc08_g14030 Cc02_g21520 Cc02_g14410 Cc02_g28980 Cc02_g14370 Cc04_g00300 Cc06_g01270 Cc01_g18400 Cc05_g06000 Cc11_g03260 Cc09_g04740 Cc06_g05680 Cc04_g00840 Cc02_g05970 Cc06_g03410 Cc09_g10150 Cc03_g03850 Cc10_g02690 Cc07_g15120 Cc04_g16640 Cc04_g02580 Cc02_g07090 Cc02_g37070 Cc11_g05560
Cc05_g15960 Cc00_g08320 Cc03_g09600 Cc00_g08300 Cc08_g03060 Cc07_g09180 Cc02_g11290 Cc02_g36660 Cc08_g14640 Cc03_g10250 Cc02_g18680 Cc00_g02950 Cc07_g15050 Cc04_g00720 Cc08_g05360 Cc01_g11670 Cc06_g02630 Cc02_g17130 Cc07_g04450 Cc07_g18210 Cc06_g16660 Cc06_g09660 Cc00_g34100 Cc07_g07290 Cc07_g00280
Cc04_g14150 Cc04_g02340 Cc07_g15390 Cc08_g16560 Cc02_g12210 Cc02_g03380 Cc06_g16230 Cc08_g03330 Cc09_g08300 Cc01_g19750 Cc02_g24810 Cc11_g14890 Cc08_g03280 Cc01_g04300 Cc08_g04760 Cc02_g18860 Cc01_g17100 Cc02_g15150 Cc10_g11470 Cc10_g12760 Cc08_g06390 Cc10_g07690 Cc11_g13820 Cc10_g01940 Cc06_g20570
Cc02_g35910 Cc06_g12870 Cc05_g12920 Cc11_g10210 Cc00_g14290 Cc05_g15850 Cc10_g16470 Cc02_g18460 Cc07_g09100 Cc00_g30840 Cc01_g15440 Cc11_g16330 Cc02_g39850 Cc07_g00980 Cc05_g14660 Cc02_g15140 Cc02_g13700 Cc02_g12890 Cc08_g13190 Cc04_g05350 Cc10_g10050 Cc04_g08230 Cc02_g20240 Cc02_g14000 Cc02_g13510
Cc01_g10490 Cc06_g07500 Cc07_g18830 Cc04_g05860 Cc09_g04320 Cc11_g13150 Cc08_g16900 Cc10_g03470 Cc01_g15220 Cc07_g14210 Cc02_g28190 Cc08_g14790 Cc06_g09200 Cc01_g18150 Cc06_g15180 Cc01_g04590 Cc06_g05330 Cc11_g03750 Cc02_g05700 Cc08_g13960 Cc01_g11020 Cc01_g15980 Cc08_g14950 Cc08_g10500 Cc01_g14010
Cc02_g13660 Cc07_g21360 Cc04_g02910 Cc03_g13820 Cc06_g23190 Cc06_g19040 Cc02_g11750 Cc02_g09130 Cc03_g01230 Cc10_g08200 Cc08_g09050 Cc11_g13540 Cc03_g07780 Cc02_g39130 Cc01_g09290 Cc08_g12950 Cc09_g00330 Cc02_g09010 Cc04_g16910 Cc08_g15890 Cc11_g03720 Cc03_g00950 Cc00_g02800 Cc06_g06340 Cc01_g18520
Cc01_g09930 Cc03_g07150 Cc07_g13030 Cc02_g24390 Cc02_g31480 Cc02_g31070 Cc02_g28060 Cc02_g38230 Cc07_g06450 Cc01_g12730 Cc07_g12090 Cc06_g04520 Cc04_g16000 Cc00_g09050 Cc11_g10040 Cc10_g04680 Cc06_g08440 Cc07_g09610 Cc08_g00210 Cc01_g05320 Cc05_g09000 Cc04_g14230 Cc01_g16690 Cc11_g09530 Cc11_g10520
Cc06_g02280 Cc10_g04700 Cc02_g35050 Cc02_g00700 Cc07_g12820 Cc07_g11170 Cc03_g00210 Cc00_g10600 Cc11_g08830 Cc10_g01970 Cc07_g04430 Cc02_g19450 Cc00_g20610 Cc04_g13310 Cc02_g27820 Cc11_g03760 Cc06_g15370 Cc07_g02010 Cc09_g06450 Cc07_g04000 Cc10_g03870 Cc07_g09290 Cc06_g17700 Cc10_g13110 Cc02_g03050
Cc02_g39920 Cc08_g03970 Cc07_g04540 Cc10_g04730 Cc10_g15100 Cc10_g03680 Cc07_g07970 Cc07_g10310 Cc06_g06370 Cc05_g15570 Cc01_g04900 Cc00_g13830 Cc08_g12370 Cc03_g05840 Cc11_g16470 Cc06_g06600 Cc06_g04300 Cc10_g06400 Cc03_g02830 Cc11_g12210 Cc06_g07410 Cc04_g05820 Cc02_g06040 Cc03_g02110 Cc02_g16840
Cc02_g11410 Cc08_g03540 Cc11_g08670 Cc07_g16730 Cc08_g01380 Cc11_g07710 Cc11_g03360 Cc04_g16510 Cc08_g05370 Cc06_g06640 Cc05_g00300 Cc02_g36980 Cc01_g16050 Cc02_g01410 Cc02_g34100 Cc02_g14150 Cc00_g35570 Cc05_g04370 Cc07_g07390 Cc08_g02980 Cc02_g34020 Cc01_g04350 Cc01_g07440 Cc10_g07170 Cc02_g08220
Cc05_g00480 Cc01_g21250 Cc02_g28210 Cc08_g03360 Cc11_g01890 Cc08_g03290 Cc07_g03320 Cc00_g19380 Cc01_g11210 Cc06_g08230 Cc09_g09970 Cc07_g16400 Cc00_g08030 Cc11_g09930 Cc08_g08270 Cc10_g16190 Cc10_g02740 Cc10_g02460 Cc02_g27520 Cc02_g39470 Cc02_g18670 Cc06_g02740 Cc01_g16960 Cc04_g07770 Cc07_g04750
Cc00_g13130 Cc02_g32330 Cc04_g10560 Cc02_g22960 Cc04_g07990 Cc08_g01350 Cc10_g04070 Cc04_g08190 Cc08_g12670 Cc03_g11270 Cc01_g14740 Cc11_g16840 Cc01_g15990 Cc02_g19420 Cc01_g08610 Cc02_g39460 Cc04_g09840 Cc11_g13330 Cc02_g39120 Cc05_g08020 Cc02_g20580 Cc07_g06200 Cc07_g05080 Cc04_g16290 Cc08_g00740
Cc02_g23810 Cc03_g03300 Cc08_g11860 Cc10_g10020 Cc03_g07870 Cc04_g02150 Cc01_g15370 Cc10_g04710 Cc05_g09350 Cc00_g14640 Cc02_g38240 Cc06_g05860 Cc10_g13160 Cc07_g00520 Cc02_g31850 Cc06_g12520 Cc09_g04160 Cc03_g14020 Cc02_g13590 Cc11_g08290 Cc01_g04560 Cc06_g11560 Cc00_g08780 Cc09_g02760 Cc04_g02760
Cc00_g08040 Cc01_g11090 Cc02_g16110 Cc08_g00930 Cc02_g13550 Cc03_g03160 Cc02_g26300 Cc05_g00060 Cc09_g02840 Cc05_g03010 Cc01_g08720 Cc02_g22080 Cc07_g10590 Cc02_g07000 Cc08_g09180 Cc06_g11450 Cc11_g10650 Cc07_g11890 Cc08_g03320 Cc10_g07840 Cc03_g06560 Cc10_g04940 Cc02_g22880 Cc03_g10450 Cc08_g08010
Cc11_g03780 Cc10_g05640 Cc07_g13590 Cc05_g12500 Cc02_g36620 Cc02_g21890 Cc00_g29370 Cc02_g17190 Cc02_g13910 Cc11_g03070 Cc03_g04130 Cc02_g29570 Cc10_g05650 Cc02_g15530 Cc02_g18940 Cc08_g14370 Cc01_g20080 Cc07_g18430 Cc09_g05260 Cc09_g00640 Cc07_g03370 Cc08_g02950 Cc05_g05740 Cc05_g04000 Cc07_g10470
Cc11_g04370 Cc02_g08940 Cc04_g07130 Cc07_g06220 Cc00_g03980 Cc10_g04280 Cc02_g30950 Cc10_g07460 Cc09_g02770 Cc11_g06420 Cc01_g19690 Cc02_g37950 Cc02_g24690 Cc07_g07090 Cc02_g38460 Cc08_g15270 Cc11_g05640 Cc02_g16940 Cc04_g10680 Cc11_g17060 Cc02_g03660 Cc06_g21870 Cc07_g13080 Cc04_g16930 Cc06_g11200
Cc01_g11200 Cc01_g15970 Cc06_g08030 Cc04_g04250 Cc07_g16860 Cc03_g12520 Cc05_g01340 Cc05_g12510 Cc04_g13920 Cc02_g20960 Cc02_g38910 Cc02_g11950 Cc10_g02410 Cc08_g15910 Cc10_g02500 Cc07_g08030 Cc09_g08870 Cc07_g10350 Cc02_g21020 Cc09_g06940 Cc07_g21260 Cc08_g13110 Cc01_g20430 Cc05_g09340 Cc02_g20420
Cc07_g05470 Cc01_g07010 Cc09_g08020 Cc00_g22440 Cc04_g17160 Cc10_g05150 Cc02_g19900 Cc02_g25060 Cc07_g03120 Cc10_g07710 Cc05_g09630 Cc08_g07850 Cc02_g01210 Cc11_g12200 Cc07_g14350 Cc08_g12970 Cc06_g00940 Cc04_g01080 Cc02_g33240 Cc08_g01240 Cc11_g12870 Cc00_g16600 Cc06_g05030 Cc01_g05990 Cc02_g05280
Cc11_g13040 Cc02_g09550 Cc08_g15290 Cc03_g00420 Cc08_g13810 Cc11_g04550 Cc00_g33850 Cc02_g32920 Cc04_g03010 Cc07_g10600 Cc02_g25370 Cc02_g36000 Cc04_g10100 Cc06_g10030 Cc08_g16790 Cc02_g13270 Cc08_g15980 Cc01_g18220 Cc08_g03200 Cc02_g34530 Cc08_g14410 Cc04_g01380 Cc04_g09420 Cc11_g12690 Cc10_g01330
Cc10_g01750 Cc10_g12200 Cc10_g13150 Cc07_g08110 Cc02_g03430 Cc06_g22000 Cc02_g25200 Cc08_g04470 Cc11_g11750 Cc01_g19340 Cc08_g13700 Cc08_g04090 Cc07_g09050 Cc07_g03360 Cc05_g07790 Cc10_g00470 Cc09_g04020 Cc03_g14090 Cc11_g08460 Cc07_g08480 Cc02_g30320 Cc08_g02580 Cc07_g12100 Cc06_g04770 Cc05_g01990
Cc04_g07160 Cc04_g09130 Cc01_g11610 Cc02_g20800 Cc05_g03420 Cc08_g00110 Cc10_g01980 Cc07_g14600 Cc01_g19010 Cc08_g11310 Cc07_g03280 Cc10_g10900 Cc02_g34000 Cc01_g17430 Cc02_g24550 Cc07_g05740 Cc09_g03640 Cc00_g03570 Cc06_g11170 Cc04_g15810 Cc03_g04820 Cc05_g11490 Cc04_g16590 Cc02_g03030 Cc10_g07580
Cc09_g08040 Cc07_g07350 Cc04_g03030 Cc00_g20690 Cc11_g16370 Cc01_g18710 Cc06_g00950 Cc01_g12330 Cc04_g02680 Cc04_g07540 Cc09_g07070 Cc00_g14790 Cc07_g05280 Cc00_g07200 Cc02_g39630 Cc01_g11410 Cc01_g20540 Cc10_g08300 Cc01_g00840 Cc00_g15080 Cc05_g07320 Cc01_g01040 Cc00_g21210 Cc02_g36570 Cc02_g38950
Cc02_g35020 Cc01_g04310 Cc05_g16290 Cc04_g00940 Cc01_g13070 Cc07_g16060 Cc01_g11290 Cc07_g03070 Cc02_g35890 Cc11_g01330 Cc07_g03670 Cc02_g22060 Cc02_g03270 Cc10_g00560 Cc07_g05960 Cc10_g07050 Cc02_g34040 Cc02_g08330 Cc08_g03340 Cc01_g11350 Cc06_g00410 Cc11_g10560 Cc02_g17450 Cc10_g07810 Cc00_g01440
Cc05_g00410 Cc02_g22190 Cc09_g02610 Cc10_g05010 Cc05_g06840 Cc08_g09740 Cc02_g16830 Cc06_g03390 Cc00_g06830 Cc06_g21980 Cc07_g11770 Cc00_g00210 Cc01_g10830 Cc11_g09880 Cc11_g15420 Cc02_g37750 Cc01_g17380 Cc02_g09500 Cc05_g02250 Cc07_g06130 Cc06_g14450 Cc08_g17070 Cc02_g10630 Cc04_g13070 Cc06_g16390
Cc01_g04280 Cc10_g06580 Cc01_g11960 Cc00_g05780 Cc00_g11390 Cc07_g07810 Cc02_g23570 Cc10_g03330 Cc07_g09660 Cc07_g13100 Cc09_g05570 Cc06_g09140 Cc10_g04530 Cc09_g04710 Cc01_g10310 Cc10_g00180 Cc06_g12540 Cc02_g02540 Cc11_g09540 Cc11_g03680 Cc01_g07490 Cc02_g12530 Cc07_g03730 Cc02_g39520 Cc04_g12230
Cc06_g16930 Cc06_g11380 Cc06_g05390 Cc04_g15600 Cc01_g10240 Cc02_g06500 Cc07_g16000 Cc11_g01310 Cc03_g05370 Cc01_g21900 Cc03_g02390 Cc11_g12740 Cc07_g21390 Cc02_g26160 Cc10_g04630 Cc06_g17490 Cc06_g12040 Cc08_g12080 Cc02_g06230 Cc00_g23460 Cc10_g02730 Cc01_g18510 Cc09_g08740 Cc04_g07090 Cc04_g06330
Cc07_g09220 Cc04_g05340 Cc03_g00670 Cc00_g20050 Cc04_g01330 Cc07_g15040 Cc11_g09940 Cc08_g10440 Cc06_g00500 Cc05_g01070 Cc02_g34090 Cc09_g02750 Cc03_g05400 Cc00_g13620 Cc01_g18880 Cc09_g09490 Cc08_g03080 Cc02_g15010 Cc11_g08820 Cc07_g07840 Cc08_g15180 Cc04_g04880 Cc10_g14840 Cc06_g13520 Cc04_g11990
Cc00_g21110 Cc04_g06060 Cc04_g16620 Cc01_g14590 Cc11_g17410 Cc04_g08930 Cc10_g08760 Cc02_g34070 Cc01_g12320 Cc11_g11360 Cc11_g17100 Cc06_g10730 Cc01_g06640 Cc06_g06260 Cc04_g03460 Cc11_g13310 Cc00_g15460 Cc04_g11850 Cc08_g02600 Cc00_g01970 Cc02_g33760 Cc00_g05220 Cc08_g03070 Cc07_g09570 Cc00_g22160
Cc02_g39490 Cc08_g09520 Cc08_g12040 Cc01_g11010 Cc07_g10760 Cc05_g07310 Cc00_g08580 Cc02_g02700 Cc02_g17070 Cc07_g10660 Cc11_g11720 Cc09_g08400 Cc11_g11930 Cc02_g24840 Cc10_g10570 Cc11_g17130 Cc06_g03810 Cc05_g14900 Cc00_g02210 Cc08_g16290 Cc02_g11910 Cc00_g04000 Cc07_g02340 Cc10_g02400 Cc00_g24080
Cc01_g13060 Cc09_g01190 Cc05_g08060 Cc08_g05970 Cc02_g20230 Cc08_g04300 Cc08_g01730 Cc05_g11040 Cc02_g14830 Cc06_g15990 Cc01_g10750 Cc02_g06940 Cc02_g04800 Cc07_g03210 Cc01_g14580 Cc05_g02720 Cc10_g03110 Cc03_g10400 Cc05_g09540 Cc01_g11310 Cc08_g11450 Cc00_g21560 Cc00_g02380 Cc05_g00010 Cc02_g20830
Cc09_g10750 Cc06_g12880 Cc05_g07590 Cc08_g10810 Cc08_g03370 Cc03_g13510 Cc05_g04960 Cc02_g17110 Cc02_g35090 Cc04_g09150 Cc08_g09710 Cc10_g02140 Cc09_g09190 Cc02_g04730 Cc10_g08490 Cc11_g14160 Cc03_g03220 Cc11_g11740 Cc08_g11910 Cc10_g05680 Cc10_g03290 Cc01_g05110 Cc09_g03620 Cc03_g00940 Cc08_g13690
Cc01_g06930 Cc01_g07860 Cc07_g09460 Cc06_g10070 Cc04_g01360 Cc11_g06440 Cc00_g12260 Cc04_g03420 Cc07_g12840 Cc08_g15070 Cc07_g17350 Cc02_g06210 Cc07_g10250 Cc06_g18580 Cc06_g05260 Cc11_g12890 Cc05_g05160 Cc06_g09510 Cc03_g02100 Cc10_g10960 Cc02_g23180 Cc08_g07110 Cc02_g06840 Cc07_g12980 Cc05_g10720
Cc02_g10640 Cc11_g03180 Cc02_g19350 Cc06_g01890 Cc07_g00200 Cc06_g19110 Cc02_g33640 Cc02_g37820 Cc04_g04420 Cc00_g01120 Cc09_g01430 Cc07_g18360 Cc02_g00950 Cc06_g07950 Cc06_g19810 Cc07_g13550 Cc01_g20510 Cc01_g04540 Cc08_g14180 Cc01_g08900 Cc05_g05910 Cc02_g39830 Cc11_g11510 Cc01_g04200 Cc08_g01890
Cc07_g01190 Cc06_g13690 Cc11_g12480 Cc10_g14770 Cc08_g12100 Cc10_g03670 Cc05_g02170 Cc07_g09560 Cc01_g12280 Cc00_g16650 Cc01_g14950 Cc07_g01770 Cc05_g13920 Cc09_g03630 Cc08_g04480 Cc02_g27050 Cc06_g01190 Cc02_g05630 Cc05_g00200 Cc11_g10530 Cc07_g13110 Cc09_g09510 Cc07_g15620 Cc10_g07650 Cc10_g15590
Cc00_g06580 Cc07_g19520 Cc02_g24640 Cc02_g19720 Cc06_g08800 Cc04_g05080 Cc08_g09030 Cc02_g00930 Cc06_g03510 Cc07_g03580 Cc07_g14150 Cc01_g05070 Cc02_g09360 Cc08_g10110 Cc08_g02560 Cc11_g12850 Cc02_g04160 Cc08_g12160 Cc03_g01140 Cc00_g29760 Cc02_g03670 Cc02_g39990 Cc06_g19220 Cc02_g17010 Cc10_g05320
Cc04_g01870 Cc10_g08770 Cc06_g05340 Cc02_g24700 Cc00_g28360 Cc07_g14010 Cc06_g19350 Cc04_g04670 Cc06_g11520 Cc06_g10170 Cc10_g14150 Cc01_g08730 Cc02_g36500 Cc09_g06520 Cc06_g16550 Cc07_g05650 Cc11_g06670 Cc05_g10900 Cc00_g21780 Cc06_g20930 Cc11_g08080 Cc10_g01770 Cc01_g05900 Cc01_g18390 Cc07_g13810
Cc07_g09990 Cc04_g01350 Cc02_g11560 Cc02_g04740 Cc06_g22670 Cc08_g13460 Cc04_g15940 Cc07_g12760 Cc02_g03500 Cc06_g21760 Cc04_g08250 Cc02_g14070 Cc11_g00490 Cc06_g17660 Cc07_g09640 Cc08_g15690 Cc02_g03420 Cc01_g14750 Cc05_g11430 Cc08_g16780 Cc00_g19890 Cc03_g05520 Cc08_g00950 Cc06_g13190 Cc05_g05880
Cc08_g06160 Cc05_g01050 Cc00_g30020 Cc08_g00600 Cc04_g08830 Cc10_g15260 Cc10_g02200 Cc06_g09920 Cc04_g01770 Cc00_g13890 Cc07_g10550 Cc07_g10300 Cc02_g09050 Cc11_g11710 Cc08_g13970 Cc07_g09680 Cc02_g14240 Cc01_g11320 Cc06_g03710 Cc10_g08500 Cc10_g12050 Cc11_g10610 Cc01_g06650 Cc04_g16030 Cc02_g33420
Cc07_g03470 Cc06_g01610 Cc06_g13380 Cc11_g15790 Cc00_g27260 Cc08_g03350 Cc01_g16390 Cc00_g11590 Cc05_g11400 Cc02_g11300 Cc02_g17440 Cc02_g20220 Cc04_g01480 Cc03_g01210 Cc07_g03570 Cc02_g36630 Cc10_g09390 Cc11_g06230 Cc09_g09410 Cc09_g01520 Cc07_g06890 Cc03_g08510 Cc04_g08940 Cc11_g01410 Cc09_g03550
Cc07_g09150 Cc11_g07720 Cc06_g09690 Cc06_g00820 Cc01_g15300 Cc08_g12830 Cc01_g15120 Cc07_g12880 Cc06_g07560 Cc11_g17170 Cc02_g13680 Cc04_g03250 Cc10_g15850 Cc00_g07300 Cc01_g11100 Cc01_g16640 Cc07_g21320 Cc02_g27090 Cc02_g06160 Cc06_g06140 Cc04_g15400 Cc10_g06690 Cc09_g00080 Cc05_g11950 Cc04_g09080
Cc01_g21090 Cc07_g15450 Cc07_g04300 Cc10_g04030 Cc03_g12280 Cc06_g06330 Cc07_g14500 Cc07_g12580 Cc03_g16300 Cc01_g21870 Cc08_g11920 Cc02_g14010 Cc11_g05630 Cc01_g15330 Cc07_g06340 Cc00_g14270 Cc05_g05870 Cc11_g15010 Cc07_g04270 Cc05_g07710 Cc09_g07330 Cc05_g02130 Cc06_g05090 Cc00_g27610 Cc05_g11850
Cc02_g24540 Cc01_g08630 Cc06_g08310 Cc10_g06050 Cc08_g14220 Cc01_g19870 Cc07_g15790 Cc04_g14830 Cc06_g12500 Cc11_g02140 Cc11_g17110 Cc02_g33930 Cc03_g01450 Cc05_g15790 Cc10_g10280 Cc01_g10260 Cc01_g18550 Cc05_g05040 Cc04_g15090 Cc07_g07500 Cc05_g05320 Cc07_g17440 Cc07_g20140 Cc06_g06710 Cc03_g12730
Cc07_g16570 Cc10_g15800 Cc05_g16570 Cc00_g30710 Cc07_g05730 Cc05_g08580 Cc05_g09250 Cc10_g03650 Cc05_g07300 Cc06_g23710 Cc06_g15010 Cc06_g20180 Cc01_g20280 Cc00_g05100 Cc01_g18370 Cc09_g08060 Cc09_g05240 Cc02_g27930 Cc07_g16600 Cc04_g16110 Cc10_g01900 Cc07_g11960 Cc05_g13180 Cc00_g07980 Cc05_g07500
Cc08_g17040 Cc05_g04900 Cc03_g07740 Cc08_g03110 Cc08_g16530 Cc02_g28040 Cc02_g07650 Cc08_g03040 Cc06_g02490 Cc05_g08000 Cc01_g21420 Cc10_g06770 Cc07_g01010 Cc04_g17060 Cc06_g19820 Cc02_g13460 Cc01_g13880 Cc08_g08930 Cc11_g04980 Cc02_g38600 Cc02_g03570 Cc05_g08220 Cc01_g19060 Cc06_g22660 Cc02_g37000
Cc04_g15910 Cc03_g05410 Cc01_g14030 Cc07_g01000 Cc10_g02800 Cc07_g07540 Cc07_g09170 Cc02_g24360 Cc02_g24900 Cc00_g00220 Cc07_g05930 Cc02_g02240 Cc04_g14490 Cc08_g02760 Cc05_g15710 Cc02_g37140 Cc11_g16990 Cc02_g07490 Cc06_g00990 Cc05_g13120 Cc05_g08080 Cc05_g08380 Cc10_g15540 Cc10_g00270 Cc04_g12180
Cc02_g16270 Cc11_g16400 Cc11_g13920 Cc05_g13080 Cc02_g32250 Cc07_g13370 Cc10_g14440 Cc02_g38550 Cc01_g17040 Cc02_g15520 Cc10_g15920 Cc01_g04410 Cc02_g23700 Cc04_g07490 Cc06_g15740 Cc02_g05620 Cc00_g26230 Cc01_g18730 Cc02_g38720 Cc04_g13700 Cc05_g09430 Cc03_g02580 Cc01_g17920 Cc02_g37690 Cc00_g29220
Cc02_g09080 Cc09_g06430 Cc02_g03900 Cc09_g10560 Cc00_g09070 Cc08_g02100 Cc02_g05270 Cc02_g12390 Cc07_g07330 Cc06_g16420 Cc00_g15720 Cc07_g05550 Cc09_g01140 Cc02_g23580 Cc02_g26150 Cc08_g02790 Cc10_g07850 Cc10_g14200 Cc11_g15350 Cc08_g06100 Cc08_g10730 Cc05_g14540 Cc00_g08050 Cc05_g05360 Cc08_g14050
Cc06_g00780 Cc08_g07860 Cc04_g04950 Cc02_g15790 Cc06_g19260 Cc08_g01850 Cc09_g02450 Cc00_g35310 Cc09_g09000 Cc05_g16190 Cc05_g14220 Cc02_g14220 Cc09_g03140 Cc02_g15550 Cc03_g10350 Cc05_g07770

RNA biosynthesis > organelle machinery (59):
- Cc00_g02000
- Cc00_g22770
- Cc00_g32050
- Cc01_g13360
- Cc01_g16130
- Cc02_g00040
- Cc02_g00830
- Cc02_g00900
- Cc02_g01360
- Cc02_g01850
- Cc02_g04930
- Cc02_g17560
- Cc02_g17640
- Cc02_g26490
- Cc02_g28510
- Cc02_g28530
- Cc03_g02080
- Cc03_g02090
- Cc03_g07620
- Cc04_g04650
- Cc04_g10160
- Cc04_g10440
- Cc04_g16120
- Cc05_g00150
- Cc05_g03210
- Cc05_g09290
- Cc05_g14700
- Cc06_g01810
- Cc06_g01830
- Cc06_g03620
- Cc06_g04120
- Cc06_g06380
- Cc06_g09150
- Cc06_g14540
- Cc06_g14550
- Cc06_g16150
- Cc06_g19140
- Cc07_g04620
- Cc07_g21430
- Cc08_g04290
- Cc08_g10060
- Cc08_g11260
- Cc08_g14820
- Cc09_g00240
- Cc09_g01980
- Cc09_g03090
- Cc09_g08730
- Cc10_g06090
- Cc10_g06120
- Cc10_g06140
- Cc10_g07390
- Cc10_g09500
- Cc10_g09570
- Cc10_g11390
- Cc10_g13670
- Cc10_g13760
- Cc11_g11410
- Cc11_g11820
- Cc11_g12840

Identifier: 15
Child terms with annotated genes: RNA biosynthesis > DNA-dependent RNA polymerase (Pol) complexes (27); RNA biosynthesis > RNA polymerase I-dependent transcription (8); RNA biosynthesis > RNA polymerase II-dependent transcription (155); RNA biosynthesis > RNA polymerase III-dependent transcription (24); RNA biosynthesis > transcriptional regulation (1316); RNA biosynthesis > organelle machinery (59)
